EMBL GEMs Mycobacterium brisbanense JCM15654: Cell Envelope Biosynthesis
Organism: Mycobacterium brisbanense JCM15654
101 reactions and 60 genes.
The model file names no subsystems; reactions are grouped by the subsystem or pathway that their identifiers have in BiGG, VMH, KEGG or MetaCyc, so a group may be only a fragment of its pathway.

- Acetoacetyl-ACP + H+ + Nicotinamide adenine dinucleotide phosphate - reduced ⇌ (3R)-3-Hydroxyacyl-[acyl-carrier protein] + Nicotinamide adenine dinucleotide phosphate in the cytosol. 3-oxoacyl-[acyl-carrier-protein] reductase (n-C4:0) (EC 1.1.1.100), encoded by WP_029369900.1 or WP_062829139.1 or WP_062831063.1 or WP_062831446.1 or WP_062832130.1 or WP_062832337.1 or WP_084388407.1.
- (3R)-3-Hydroxyacyl-[acyl-carrier protein] → But-2-enoyl-[acyl-carrier protein] + H2O in the cytosol. 3-hydroxyacyl-[acyl-carrier-protein] dehydratase (n-C4:0) (EC 4.2.1.58), no gene assigned.
- But-2-enoyl-[acyl-carrier protein] + H+ + Nicotinamide adenine dinucleotide - reduced → Butyryl-ACP (n-C4:0ACP) + Nicotinamide adenine dinucleotide in the cytosol. Enoyl-[acyl-carrier-protein] reductase (NADH) (n-C4:0) (EC 2.3.1.-), encoded by WP_062830653.1.
- Butyryl-ACP (n-C4:0ACP) + H+ + Malonyl-[acyl-carrier protein] → 3-Oxohexanoyl-[acyl-carrier protein] + Acyl carrier protein + CO2 in the cytosol. 3-oxoacyl-[acyl-carrier-protein] synthase (n-C6:0) (EC 2.3.1.86), encoded by WP_062828106.1.
- 3-Oxohexanoyl-[acyl-carrier protein] + H+ + Nicotinamide adenine dinucleotide phosphate - reduced ⇌ (R)-3-Hydroxyhexanoyl-[acyl-carrier protein] + Nicotinamide adenine dinucleotide phosphate in the cytosol. 3-oxoacyl-[acyl-carrier-protein] reductase (n-C6:0) (EC 2.3.1.86), encoded by WP_029369900.1 or WP_062829139.1 or WP_062831063.1 or WP_062831446.1 or WP_062832130.1 or WP_062832337.1 or WP_084388407.1.
- (R)-3-Hydroxyhexanoyl-[acyl-carrier protein] → H2O + Trans-Hex-2-enoyl-[acyl-carrier protein] in the cytosol. 3-hydroxyacyl-[acyl-carrier-protein] dehydratase (n-C6:0) (EC 4.2.1.59), no gene assigned.
- H+ + Nicotinamide adenine dinucleotide - reduced + Trans-Hex-2-enoyl-[acyl-carrier protein] → Hexanoyl-ACP (n-C6:0ACP) + Nicotinamide adenine dinucleotide in the cytosol. Enoyl-[acyl-carrier-protein] reductase (NADH) (n-C6:0) (EC 2.3.1.-), encoded by WP_062830653.1.
- H+ + Hexanoyl-ACP (n-C6:0ACP) + Malonyl-[acyl-carrier protein] → 3-Oxooctanoyl-[acyl-carrier protein] + Acyl carrier protein + CO2 in the cytosol. 3-oxoacyl-[acyl-carrier-protein] synthase (n-C8:0) (EC 2.3.1.86), encoded by WP_062828106.1.
- 3-Oxooctanoyl-[acyl-carrier protein] + H+ + Nicotinamide adenine dinucleotide phosphate - reduced ⇌ (R)-3-Hydroxyoctanoyl-[acyl-carrier protein] + Nicotinamide adenine dinucleotide phosphate in the cytosol. 3-oxoacyl-[acyl-carrier-protein] reductase (n-C8:0) (EC 2.3.1.86), encoded by WP_029369900.1 or WP_062829139.1 or WP_062831063.1 or WP_062831446.1 or WP_062832130.1 or WP_062832337.1 or WP_084388407.1.
- (R)-3-Hydroxyoctanoyl-[acyl-carrier protein] → H2O + Trans-Oct-2-enoyl-[acyl-carrier protein] in the cytosol. 3-hydroxyacyl-[acyl-carrier-protein] dehydratase (n-C8:0) (EC 4.2.1.59), no gene assigned.
- H+ + Nicotinamide adenine dinucleotide - reduced + Trans-Oct-2-enoyl-[acyl-carrier protein] → Nicotinamide adenine dinucleotide + Octanoyl-ACP (n-C8:0ACP) in the cytosol. Enoyl-[acyl-carrier-protein] reductase (NADH) (n-C8:0) (EC 2.3.1.-), encoded by WP_062830653.1.
- H+ + Malonyl-[acyl-carrier protein] + Octanoyl-ACP (n-C8:0ACP) → 3-Oxodecanoyl-[acyl-carrier protein] + Acyl carrier protein + CO2 in the cytosol. 3-oxoacyl-[acyl-carrier-protein] synthase (n-C10:0) (EC 2.3.1.86), encoded by WP_062828106.1.
- 3-Oxodecanoyl-[acyl-carrier protein] + H+ + Nicotinamide adenine dinucleotide phosphate - reduced ⇌ (R)-3-Hydroxydecanoyl-[acyl-carrier protein] + Nicotinamide adenine dinucleotide phosphate in the cytosol. 3-oxoacyl-[acyl-carrier-protein] reductase (n-C10:0) (EC 2.3.1.86), encoded by WP_029369900.1 or WP_062829139.1 or WP_062831063.1 or WP_062831446.1 or WP_062832130.1 or WP_062832337.1 or WP_084388407.1.
- (R)-3-Hydroxydecanoyl-[acyl-carrier protein] → H2O + Trans-Dec-2-enoyl-[acyl-carrier protein] in the cytosol. 3-hydroxyacyl-[acyl-carrier-protein] dehydratase (n-C10:0) (EC 4.2.1.59), no gene assigned.
- H+ + Nicotinamide adenine dinucleotide - reduced + Trans-Dec-2-enoyl-[acyl-carrier protein] → Decanoyl-ACP (n-C10:0ACP) + Nicotinamide adenine dinucleotide in the cytosol. Enoyl-[acyl-carrier-protein] reductase (NADH) (n-C10:0) (EC 2.3.1.-), encoded by WP_062830653.1.
- Decanoyl-ACP (n-C10:0ACP) + H+ + Malonyl-[acyl-carrier protein] → 3-Oxododecanoyl-[acyl-carrier protein] + Acyl carrier protein + CO2 in the cytosol. 3-oxoacyl-[acyl-carrier-protein] synthase (n-C12:0) (EC 2.3.1.86), encoded by WP_062828106.1.
- 3-Oxododecanoyl-[acyl-carrier protein] + H+ + Nicotinamide adenine dinucleotide phosphate - reduced ⇌ (R)-3-Hydroxydodecanoyl-[acyl-carrier protein] + Nicotinamide adenine dinucleotide phosphate in the cytosol. 3-oxoacyl-[acyl-carrier-protein] reductase (n-C12:0) (EC 2.3.1.86), encoded by WP_029369900.1 or WP_062829139.1 or WP_062831063.1 or WP_062831446.1 or WP_062832130.1 or WP_062832337.1 or WP_084388407.1.
- (R)-3-Hydroxydodecanoyl-[acyl-carrier protein] → H2O + Trans-Dodec-2-enoyl-[acyl-carrier protein] in the cytosol. 3-hydroxyacyl-[acyl-carrier-protein] dehydratase (n-C12:0) (EC 4.2.1.59), no gene assigned.
- H+ + Nicotinamide adenine dinucleotide - reduced + Trans-Dodec-2-enoyl-[acyl-carrier protein] → Dodecanoyl-ACP (n-C12:0ACP) + Nicotinamide adenine dinucleotide in the cytosol. Enoyl-[acyl-carrier-protein] reductase (NADH) (n-C12:0) (EC 2.3.1.-), encoded by WP_062830653.1.
- Dodecanoyl-ACP (n-C12:0ACP) + H+ + Malonyl-[acyl-carrier protein] → 3-Oxotetradecanoyl-[acyl-carrier protein] + Acyl carrier protein + CO2 in the cytosol. 3-oxoacyl-[acyl-carrier-protein] synthase (n-C14:0) (EC 2.3.1.86), encoded by WP_062828106.1.
- 3-Oxotetradecanoyl-[acyl-carrier protein] + H+ + Nicotinamide adenine dinucleotide phosphate - reduced ⇌ (R)-3-Hydroxytetradecanoyl-[acyl-carrier protein] + Nicotinamide adenine dinucleotide phosphate in the cytosol. 3-oxoacyl-[acyl-carrier-protein] reductase (n-C14:0) (EC 2.3.1.86), encoded by WP_029369900.1 or WP_062829139.1 or WP_062831063.1 or WP_062831446.1 or WP_062832130.1 or WP_062832337.1 or WP_084388407.1.
- (R)-3-Hydroxytetradecanoyl-[acyl-carrier protein] → H2O + Trans-Tetradec-2-enoyl-[acyl-carrier protein] in the cytosol. 3-hydroxyacyl-[acyl-carrier-protein] dehydratase (n-C14:0) (EC 4.2.1.59), no gene assigned.
- H+ + Nicotinamide adenine dinucleotide - reduced + Trans-Tetradec-2-enoyl-[acyl-carrier protein] → Myristoyl-ACP (n-C14:0ACP) + Nicotinamide adenine dinucleotide in the cytosol. Enoyl-[acyl-carrier-protein] reductase (NADH) (n-C14:0) (EC 2.3.1.-), encoded by WP_062830653.1.
- H+ + Malonyl-[acyl-carrier protein] + Myristoyl-ACP (n-C14:0ACP) → 3-Oxohexadecanoyl-[acyl-carrier protein] + Acyl carrier protein + CO2 in the cytosol. 3-oxoacyl-[acyl-carrier-protein] synthase (n-C16:0) (EC 2.3.1.86), encoded by WP_062828106.1.
- 3-Oxohexadecanoyl-[acyl-carrier protein] + H+ + Nicotinamide adenine dinucleotide phosphate - reduced ⇌ R-3-hydroxypalmitoyl-[acyl-carrier protein] + Nicotinamide adenine dinucleotide phosphate in the cytosol. 3-oxoacyl-[acyl-carrier-protein] reductase (n-C16:0) (EC 2.3.1.86), encoded by WP_029369900.1 or WP_062829139.1 or WP_062831063.1 or WP_062831446.1 or WP_062832130.1 or WP_062832337.1 or WP_084388407.1.
- R-3-hydroxypalmitoyl-[acyl-carrier protein] → H2O + Trans-Hexadec-2-enoyl-[acyl-carrier protein] in the cytosol. 3-hydroxyacyl-[acyl-carrier-protein] dehydratase (n-C16:0) (EC 4.2.1.59), no gene assigned.
- H+ + Nicotinamide adenine dinucleotide - reduced + Trans-Hexadec-2-enoyl-[acyl-carrier protein] → Nicotinamide adenine dinucleotide + Palmitoyl-ACP (n-C16:0ACP) in the cytosol. Enoyl-[acyl-carrier-protein] reductase (NADH) (n-C16:0) (EC 1.3.1.9), encoded by WP_062830653.1.
- H+ + Malonyl-[acyl-carrier protein] + Palmitoyl-ACP (n-C16:0ACP) → 3-Oxooctadecanoyl-[acyl-carrier protein] + Acyl carrier protein + CO2 in the cytosol. 3-oxoacyl-[acyl-carrier-protein] synthase (n-C18:0) (EC 2.3.1.41), encoded by WP_062828106.1.
- 3-Oxooctadecanoyl-[acyl-carrier protein] + H+ + Nicotinamide adenine dinucleotide phosphate - reduced ⇌ (R)-3-Hydroxyoctadecanoyl-[acyl-carrier protein] + Nicotinamide adenine dinucleotide phosphate in the cytosol. 3-oxoacyl-[acyl-carrier-protein] reductase (n-C18:0) (EC 1.1.1.100), encoded by WP_029369900.1 or WP_062829139.1 or WP_062831063.1 or WP_062831446.1 or WP_062832130.1 or WP_062832337.1 or WP_084388407.1.
- (R)-3-Hydroxyoctadecanoyl-[acyl-carrier protein] → H2O + Trans-octadec-2-enoyl-[acyl-carrier protein] in the cytosol. 3-hydroxyacyl-[acyl-carrier-protein] dehydratase (n-C18:0) (EC 4.2.1.61), no gene assigned.
- H+ + Nicotinamide adenine dinucleotide - reduced + Trans-octadec-2-enoyl-[acyl-carrier protein] → Nicotinamide adenine dinucleotide + Octadecanoyl-ACP (n-C18:0ACP) in the cytosol. Enoyl-[acyl-carrier-protein] reductase (NADH) (n-C18:0) (EC 1.3.1.9), encoded by WP_062830653.1.
- Acyl carrier protein + ATP + Decanoate (n-C10:0) → AMP + Decanoyl-ACP (n-C10:0ACP) + Diphosphate in the cytosol. Acyl-[acyl-carrier-protein] synthetase  (n-C10:0) (EC 6.2.1.20), no gene assigned.
- Trans-Dec-2-enoyl-[acyl-carrier protein] ⇌ Cis-dec-3-enoyl-[acyl-carrier protein] (n-C10:1) in the cytosol. Trans-2-decenoyl-ACP isomerase, no gene assigned.
- Cis-dec-3-enoyl-[acyl-carrier protein] (n-C10:1) + H+ + Malonyl-[acyl-carrier protein] → 3-oxo-cis-dodec-5-enoyl-[acyl-carrier protein] + Acyl carrier protein + CO2 in the cytosol. 3-oxoacyl-[acyl-carrier-protein] synthase (n-C12:1) (EC 2.3.1.41), encoded by WP_062828106.1.
- 3-oxo-cis-dodec-5-enoyl-[acyl-carrier protein] + H+ + Nicotinamide adenine dinucleotide phosphate - reduced → (R)-3-hydroxy-cis-dodec-5-enoyl-[acyl-carrier protein] + Nicotinamide adenine dinucleotide phosphate in the cytosol. 3-oxoacyl-[acyl-carrier-protein] reductase (n-C12:1) (EC 1.1.1.100), encoded by WP_029369900.1 or WP_062829139.1 or WP_062831063.1 or WP_062831446.1 or WP_062832130.1 or WP_062832337.1 or WP_084388407.1.
- (R)-3-hydroxy-cis-dodec-5-enoyl-[acyl-carrier protein] → H2O + Trans-3-cis-5-dodecenoyl-[acyl-carrier protein] in the cytosol. 3-hydroxyacyl-[acyl-carrier-protein] dehydratase (n-C12:1) (EC 4.2.1.61), no gene assigned.
- H+ + Nicotinamide adenine dinucleotide - reduced + Trans-3-cis-5-dodecenoyl-[acyl-carrier protein] → Cis-dodec-5-enoyl-[acyl-carrier protein] (n-C12:1) + Nicotinamide adenine dinucleotide in the cytosol. Enoyl-[acyl-carrier-protein] reductase (NADH) (n-C12:1) (EC 1.3.1.9), encoded by WP_062830653.1.
- Cis-dodec-5-enoyl-[acyl-carrier protein] (n-C12:1) + H+ + Malonyl-[acyl-carrier protein] → 3-oxo-cis-myristol-7-eoyl-[acyl-carrier protein] + Acyl carrier protein + CO2 in the cytosol. 3-oxoacyl-[acyl-carrier-protein] synthase (n-C14:1) (EC 2.3.1.41), encoded by WP_062828106.1.
- 3-oxo-cis-myristol-7-eoyl-[acyl-carrier protein] + H+ + Nicotinamide adenine dinucleotide phosphate - reduced → (R)-3-hydroxy-cis-myristol-7-eoyl-[acyl-carrier protein] + Nicotinamide adenine dinucleotide phosphate in the cytosol. 3-oxoacyl-[acyl-carrier-protein] reductase (n-C14:1) (EC 1.1.1.100), encoded by WP_029369900.1 or WP_062829139.1 or WP_062831063.1 or WP_062831446.1 or WP_062832130.1 or WP_062832337.1 or WP_084388407.1.
- (R)-3-hydroxy-cis-myristol-7-eoyl-[acyl-carrier protein] → H2O + Trans-3-cis-7-myristoleoyl-[acyl-carrier protein] in the cytosol. 3-hydroxyacyl-[acyl-carrier-protein] dehydratase (n-C14:1) (EC 4.2.1.61), no gene assigned.
- H+ + Nicotinamide adenine dinucleotide - reduced + Trans-3-cis-7-myristoleoyl-[acyl-carrier protein] → Nicotinamide adenine dinucleotide + Cis-tetradec-7-enoyl-[acyl-carrier protein] (n-C14:1) in the cytosol. Enoyl-[acyl-carrier-protein] reductase (NADH) (n-C14:1) (EC 1.3.1.9), encoded by WP_062830653.1.
- H+ + Malonyl-[acyl-carrier protein] + Cis-tetradec-7-enoyl-[acyl-carrier protein] (n-C14:1) → 3-oxo-cis-palm-9-eoyl-[acyl-carrier protein] + Acyl carrier protein + CO2 in the cytosol. 3-oxoacyl-[acyl-carrier-protein] synthase (n-C16:1) (EC 2.3.1.41), encoded by WP_062828106.1.
- 3-oxo-cis-palm-9-eoyl-[acyl-carrier protein] + H+ + Nicotinamide adenine dinucleotide phosphate - reduced → (R)-3-hydroxy-cis-palm-9-eoyl-[acyl-carrier protein] + Nicotinamide adenine dinucleotide phosphate in the cytosol. 3-oxoacyl-[acyl-carrier-protein] reductase (n-C16:1) (EC 1.1.1.100), encoded by WP_029369900.1 or WP_062829139.1 or WP_062831063.1 or WP_062831446.1 or WP_062832130.1 or WP_062832337.1 or WP_084388407.1.
- (R)-3-hydroxy-cis-palm-9-eoyl-[acyl-carrier protein] → H2O + Trans-3-cis-9-palmitoleoyl-[acyl-carrier protein] in the cytosol. 3-hydroxyacyl-[acyl-carrier-protein] dehydratase (n-C16:1) (EC 4.2.1.61), no gene assigned.
- H+ + Nicotinamide adenine dinucleotide - reduced + Trans-3-cis-9-palmitoleoyl-[acyl-carrier protein] → Cis-hexadec-9-enoyl-[acyl-carrier protein] (n-C16:1) + Nicotinamide adenine dinucleotide in the cytosol. Enoyl-[acyl-carrier-protein] reductase (NADH) (n-C16:1) (EC 1.3.1.9), encoded by WP_062830653.1.
- H+ + Cis-hexadec-9-enoyl-[acyl-carrier protein] (n-C16:1) + Malonyl-[acyl-carrier protein] → 3-oxo-cis-vacc-11-enoyl-[acyl-carrier protein] + Acyl carrier protein + CO2 in the cytosol. 3-oxoacyl-[acyl-carrier-protein] synthase (n-C18:1) (EC 2.3.1.179), encoded by WP_062828106.1.
- 3-oxo-cis-vacc-11-enoyl-[acyl-carrier protein] + H+ + Nicotinamide adenine dinucleotide phosphate - reduced → (R)-3-hydroxy-cis-vacc-11-enoyl-[acyl-carrier protein] + Nicotinamide adenine dinucleotide phosphate in the cytosol. 3-oxoacyl-[acyl-carrier-protein] reductase (n-C18:1) (EC 1.1.1.100), encoded by WP_029369900.1 or WP_062829139.1 or WP_062831063.1 or WP_062831446.1 or WP_062832130.1 or WP_062832337.1 or WP_084388407.1.
- (R)-3-hydroxy-cis-vacc-11-enoyl-[acyl-carrier protein] → H2O + Trans-3-cis-11-vacceoyl-[acyl-carrier protein] in the cytosol. 3-hydroxyacyl-[acyl-carrier-protein] dehydratase (n-C18:1) (EC 4.2.1.61), no gene assigned.
- H+ + Nicotinamide adenine dinucleotide - reduced + Trans-3-cis-11-vacceoyl-[acyl-carrier protein] → Nicotinamide adenine dinucleotide + Cis-octadec-11-enoyl-[acyl-carrier protein] (n-C18:1) in the cytosol. Enoyl-[acyl-carrier-protein] reductase (NADH) (n-C18:1) (EC 1.3.1.9), encoded by WP_062830653.1.
- 2 D-Alanine + ATP ⇌ ADP + D-Alanyl-D-alanine + H+ + Phosphate in the cytosol. D-alanine-D-alanine ligase (reversible) (EC 6.3.2.4), encoded by WP_029372162.1 or WP_062827894.1.
- D-Alanyl-D-alanine + ATP + UDP-N-acetylmuramoyl-L-alanyl-D-gamma-glutamyl-meso-2,6-diaminopimelate → ADP + H+ + Phosphate + UDP-N-acetylmuramoyl-L-alanyl-D-glutamyl-meso-2,6-diaminopimeloyl-D-alanyl-D-alanine in the cytosol. UDP-N-acetylmuramoyl-L-alanyl-D-glutamyl-meso-2,6-diaminopimeloyl-D-alanyl-D-alanine synthetase (EC 6.3.2.10), encoded by WP_062830375.1.
- Undecaprenyl phosphate + UDP-N-acetylmuramoyl-L-alanyl-D-glutamyl-meso-2,6-diaminopimeloyl-D-alanyl-D-alanine → Undecaprenyl-diphospho-N-acetylmuramoyl-L-alanyl-D-glutamyl-meso-2,6-diaminopimeloyl-D-alanyl-D-alanine + UMP in the cytosol. Phospho-N-acetylmuramoyl-pentapeptide-transferase (meso-2,6-diaminopimelate) (EC 2.7.8.13), encoded by WP_062830376.1.
- UDP-N-acetyl-D-glucosamine + Undecaprenyl-diphospho-N-acetylmuramoyl-L-alanyl-D-glutamyl-meso-2,6-diaminopimeloyl-D-alanyl-D-alanine → H+ + Undecaprenyl-diphospho-N-acetylmuramoyl-(N-acetylglucosamine)-L-ala-D-glu-meso-2,6-diaminopimeloyl-D-ala-D-ala + UDP in the cytosol. UDP-N-acetylglucosamine-N-acetylmuramyl-(pentapeptide)pyrophosphoryl-undecaprenol N-acetylglucosamine transferase (EC 2.4.1.227), encoded by WP_062830378.1.
- Undecaprenyl-diphospho-N-acetylmuramoyl-(N-acetylglucosamine)-L-ala-D-glu-meso-2,6-diaminopimeloyl-D-ala-D-ala [cytosol] ⇌ Undecaprenyl-diphospho-N-acetylmuramoyl-(N-acetylglucosamine)-L-ala-D-glu-meso-2,6-diaminopimeloyl-D-ala-D-ala [extracellular space]. PBP substrate translocator, encoded by WP_084388386.1.
- Ethanolamine → Acetaldehyde + Ammonium in the cytosol. Ethanolamine ammonia-lyase (EC 4.3.1.7), encoded by WP_062830034.1 and WP_062830035.1.
- ATP [cytosol] + Coenzyme A [cytosol] + Decanoate (n-C10:0) [periplasm] + H+ [periplasm] → AMP [cytosol] + Decanoyl-CoA (n-C10:0CoA) [cytosol] + H+ [cytosol] + Diphosphate [cytosol]. Fatty-acid-CoA ligase (decanoate transport via vectoral Co-A coupling), encoded by WP_011560587.1 or WP_029371310.1 or WP_062827563.1 or WP_062827581.1 or WP_062830153.1 or WP_062830362.1 or WP_062830559.1 or WP_062830703.1 or WP_062832291.1 or WP_072278593.1.
- Decanoyl-CoA (n-C10:0CoA) + H2O → Coenzyme A + Decanoate (n-C10:0) + H+ in the cytosol. Fatty-acid-CoA thioesterase (decanoate) (EC 3.1.2.2), encoded by WP_062831143.1 or WP_062831767.1.
- ATP [cytosol] + Coenzyme A [cytosol] + Dodecanoate (n-C12:0) [periplasm] + H+ [periplasm] → AMP [cytosol] + Dodecanoyl-CoA (n-C12:0CoA) [cytosol] + H+ [cytosol] + Diphosphate [cytosol]. Fatty-acid-CoA ligase (dodecanoate transport via vectoral Co-A coupling), encoded by WP_011560587.1 or WP_029371310.1 or WP_062827563.1 or WP_062827581.1 or WP_062830153.1 or WP_062830362.1 or WP_062830559.1 or WP_062830703.1 or WP_062832291.1 or WP_072278593.1.
- Dodecanoyl-CoA (n-C12:0CoA) + H2O → Coenzyme A + Dodecanoate (n-C12:0) + H+ in the cytosol. Fatty-acid-CoA thioesterase (dodecanoate) (EC 3.1.2.2), encoded by WP_062831143.1 or WP_062831767.1.
- ATP [cytosol] + Coenzyme A [cytosol] + H+ [periplasm] + Tetradecanoate (n-C14:0) [periplasm] → AMP [cytosol] + H+ [cytosol] + Diphosphate [cytosol] + Tetradecanoyl-CoA (n-C14:0CoA) [cytosol]. Fatty-acid-CoA ligase (tetradecanoate transport via vectoral Co-A coupling), encoded by WP_011560587.1 or WP_029371310.1 or WP_062827563.1 or WP_062827581.1 or WP_062830153.1 or WP_062830362.1 or WP_062830559.1 or WP_062830703.1 or WP_062832291.1 or WP_072278593.1.
- H2O + Tetradecanoyl-CoA (n-C14:0CoA) → Coenzyme A + H+ + Tetradecanoate (n-C14:0) in the cytosol. Fatty-acid-CoA thioesterase (tetradecanoate) (EC 3.1.2.2), encoded by WP_062828596.1 or WP_062831143.1 or WP_062831767.1.
- ATP [cytosol] + Coenzyme A [cytosol] + H+ [periplasm] + Tetradecenoate (n-C14:1) [periplasm] → AMP [cytosol] + H+ [cytosol] + Diphosphate [cytosol] + Tetradecenoyl-CoA (n-C14:1CoA) [cytosol]. Fatty-acid-CoA ligase (tetradecenoate transport via vectoral Co-A coupling), encoded by WP_011560587.1 or WP_029371310.1 or WP_062827563.1 or WP_062827581.1 or WP_062830153.1 or WP_062830362.1 or WP_062830559.1 or WP_062832291.1 or WP_072278593.1.
- H2O + Tetradecenoyl-CoA (n-C14:1CoA) → Coenzyme A + H+ + Tetradecenoate (n-C14:1) in the cytosol. Fatty-acid-CoA thioesterase (tetradecenoate), encoded by WP_062831143.1 or WP_062831767.1.
- ATP [cytosol] + Coenzyme A [cytosol] + H+ [periplasm] + Hexadecanoate (n-C16:0) [periplasm] → AMP [cytosol] + H+ [cytosol] + Palmitoyl-CoA (n-C16:0CoA) [cytosol] + Diphosphate [cytosol]. Fatty-acid-CoA ligase (hexadecanoate transport via vectoral Co-A coupling), encoded by WP_011560587.1 or WP_029371310.1 or WP_062827563.1 or WP_062827581.1 or WP_062830153.1 or WP_062830362.1 or WP_062830559.1 or WP_062830703.1 or WP_062832291.1 or WP_072278593.1.
- H2O + Palmitoyl-CoA (n-C16:0CoA) → Coenzyme A + H+ + Hexadecanoate (n-C16:0) in the cytosol. Fatty-acid-CoA thioesterase (hexadecanoate) (EC 3.1.2.22), encoded by WP_062828596.1 or WP_062831143.1 or WP_062831767.1.
- ATP [cytosol] + Coenzyme A [cytosol] + H+ [periplasm] + Hexadecenoate (n-C16:1) [periplasm] → AMP [cytosol] + H+ [cytosol] + Hexadecenoyl-CoA (n-C16:1CoA) [cytosol] + Diphosphate [cytosol]. Fatty-acid-CoA ligase (hexadecenoate transport via vectoral Co-A coupling), encoded by WP_011560587.1 or WP_029371310.1 or WP_062827563.1 or WP_062827581.1 or WP_062830153.1 or WP_062830362.1 or WP_062830559.1 or WP_062832291.1 or WP_072278593.1.
- H2O + Hexadecenoyl-CoA (n-C16:1CoA) → Coenzyme A + H+ + Hexadecenoate (n-C16:1) in the cytosol. Fatty-acid-CoA thioesterase (hexadecenoate), encoded by WP_062831143.1 or WP_062831767.1.
- ATP [cytosol] + Coenzyme A [cytosol] + H+ [periplasm] + Octadecanoate (n-C18:0) [periplasm] → AMP [cytosol] + H+ [cytosol] + Diphosphate [cytosol] + Stearoyl-CoA (n-C18:0CoA) [cytosol]. Fatty-acid-CoA ligase (octadecanoate transport via vectoral Co-A coupling), encoded by WP_011560587.1 or WP_029371310.1 or WP_062827563.1 or WP_062827581.1 or WP_062830153.1 or WP_062830362.1 or WP_062830559.1 or WP_062832291.1 or WP_072278593.1.
- H2O + Stearoyl-CoA (n-C18:0CoA) → Coenzyme A + H+ + Octadecanoate (n-C18:0) in the cytosol. Fatty-acid-CoA thioesterase (octadecanoate) (EC 3.1.2.2), encoded by WP_062828596.1 or WP_062831143.1 or WP_062831767.1.
- ATP [cytosol] + Coenzyme A [cytosol] + H+ [periplasm] + Octadecenoate (n-C18:1) [periplasm] → AMP [cytosol] + H+ [cytosol] + Octadecenoyl-CoA (n-C18:1CoA) [cytosol] + Diphosphate [cytosol]. Fatty-acid-CoA ligase (octadecenoate transport via vectoral Co-A coupling), encoded by WP_011560587.1 or WP_029371310.1 or WP_062827563.1 or WP_062827581.1 or WP_062830153.1 or WP_062830362.1 or WP_062830559.1 or WP_062832291.1 or WP_072278593.1.
- H2O + Octadecenoyl-CoA (n-C18:1CoA) → Coenzyme A + H+ + Octadecenoate (n-C18:1) in the cytosol. Fatty-acid-CoA thioesterase (octadecenoate), encoded by WP_062831143.1 or WP_062831767.1.
- ATP [cytosol] + Coenzyme A [cytosol] + H+ [periplasm] + Hexanoate (n-C6:0) [periplasm] → AMP [cytosol] + H+ [cytosol] + Hexanoyl-CoA (n-C6:0CoA) [cytosol] + Diphosphate [cytosol]. Fatty-acid-CoA ligase (hexanoate transport via vectoral Co-A coupling), encoded by WP_011560587.1 or WP_029371310.1 or WP_062827563.1 or WP_062827581.1 or WP_062830153.1 or WP_062830362.1 or WP_062830559.1 or WP_062830703.1 or WP_062832291.1 or WP_072278593.1.
- H2O + Hexanoyl-CoA (n-C6:0CoA) → Coenzyme A + H+ + Hexanoate (n-C6:0) in the cytosol. Fatty-acid-CoA thioesterase (hexanoate), encoded by WP_062831143.1 or WP_062831767.1.
- ATP [cytosol] + Coenzyme A [cytosol] + H+ [periplasm] + Octanoate (n-C8:0) [periplasm] → AMP [cytosol] + H+ [cytosol] + Octanoyl-CoA (n-C8:0CoA) [cytosol] + Diphosphate [cytosol]. Fatty-acid-CoA ligase (octanoate transport via vectoral Co-A coupling), encoded by WP_011560587.1 or WP_029371310.1 or WP_062827563.1 or WP_062827581.1 or WP_062830153.1 or WP_062830362.1 or WP_062830559.1 or WP_062830703.1 or WP_062832291.1 or WP_072278593.1.
- H2O + Octanoyl-CoA (n-C8:0CoA) → Coenzyme A + H+ + Octanoate (n-C8:0) in the cytosol. Fatty-acid-CoA thioesterase (octanoate), encoded by WP_062831143.1 or WP_062831767.1.
- Acetyl-CoA + D-Glucosamine 1-phosphate → N-Acetyl-D-glucosamine 1-phosphate + Coenzyme A + H+ in the cytosol. Glucosamine-1-phosphate N-acetyltransferase (EC 2.3.1.157), encoded by WP_062829338.1.
- N-Acetyl-D-glucosamine 1-phosphate + H+ + UTP → Diphosphate + UDP-N-acetyl-D-glucosamine in the cytosol. UDP-N-acetylglucosamine diphosphorylase (EC 2.7.7.23), encoded by WP_062829338.1.
- Phosphoenolpyruvate + UDP-N-acetyl-D-glucosamine → Phosphate + UDP-N-acetyl-3-O-(1-carboxyvinyl)-D-glucosamine in the cytosol. UDP-N-acetylglucosamine 1-carboxyvinyltransferase (EC 2.5.1.7), encoded by WP_062827411.1.
- H+ + Nicotinamide adenine dinucleotide phosphate - reduced + UDP-N-acetyl-3-O-(1-carboxyvinyl)-D-glucosamine → Nicotinamide adenine dinucleotide phosphate + UDP-N-acetylmuramate in the cytosol. UDP-N-acetylenolpyruvoylglucosamine reductase (EC 1.3.1.98), encoded by WP_062829107.1.
- L-Alanine + ATP + UDP-N-acetylmuramate → ADP + H+ + Phosphate + UDP-N-acetylmuramoyl-L-alanine in the cytosol. UDP-N-acetylmuramoyl-L-alanine synthetase (EC 6.3.2.8), encoded by WP_062830379.1.
- ATP + D-Glutamate + UDP-N-acetylmuramoyl-L-alanine → ADP + H+ + Phosphate + UDP-N-acetylmuramoyl-L-alanyl-D-glutamate in the cytosol. UDP-N-acetylmuramoyl-L-alanyl-D-glutamate synthetase (EC 6.3.2.9), encoded by WP_062830530.1.
- Meso-2,6-Diaminoheptanedioate + ATP + UDP-N-acetylmuramoyl-L-alanyl-D-glutamate → ADP + H+ + Phosphate + UDP-N-acetylmuramoyl-L-alanyl-D-gamma-glutamyl-meso-2,6-diaminopimelate in the cytosol. UDP-N-acetylmuramoyl-L-alanyl-D-glutamyl-meso-2,6-diaminopimelate synthetase (EC 6.3.2.13), encoded by WP_062830374.1 or WP_062831300.1.
- CTP + D-Glucose 1-phosphate + H+ ⇌ Diphosphate + CDP-glucose in the cytosol. Alpha-D-glucose cytidylyltransferase (EC 2.7.7.33), encoded by WP_062827897.1.
- CDP-glucose → H2O + CDP-4-dehydro-6-deoxy-D-glucose in the cytosol. CDP glucose 4 6 dehydratase (EC 4.2.1.45), no gene assigned.
- H+ + Nicotinamide adenine dinucleotide - reduced + CDP-4-dehydro-6-deoxy-D-glucose → H2O + Nicotinamide adenine dinucleotide + CDP-4-dehydro-3-6-dideoxy-D-glucose in the cytosol. CDP 4 dehydro 6 deoxyglucose reductase, no gene assigned.
- H+ + Nicotinamide adenine dinucleotide - reduced + CDP-4-dehydro-3-6-dideoxy-D-glucose → Nicotinamide adenine dinucleotide + CDP-abequose in the cytosol. CDP abequose synthase, no gene assigned.
- DTTP + D-Glucose 1-phosphate + H+ → DTDPglucose + Diphosphate in the cytosol. Glucose-1-phosphate thymidylyltransferase (EC 2.7.7.24), encoded by WP_029370295.1.
- DTDPglucose → DTDP-4-dehydro-6-deoxy-D-glucose + H2O in the cytosol. DTDPglucose 4,6-dehydratase (EC 4.2.1.46), encoded by WP_029370870.1 or WP_062827958.1 or WP_062830596.1 or WP_062830947.1 or WP_062831791.1 or WP_084388365.1.
- DTDP-4-dehydro-6-deoxy-D-glucose → DTDP-4-dehydro-6-deoxy-L-mannose in the cytosol. DTDP-4-dehydrorhamnose 3,5-epimerase (EC 5.1.3.13), encoded by WP_029368417.1.
- DTDP-4-dehydro-6-deoxy-L-mannose + H+ + Nicotinamide adenine dinucleotide phosphate - reduced → DTDP-L-rhamnose + Nicotinamide adenine dinucleotide phosphate in the cytosol. DTDP-4-dehydrorhamnose reductase (EC 1.1.1.133), encoded by WP_062831571.1.
- D-Glucose 1-phosphate + H+ + UTP → Diphosphate + UDPglucose in the cytosol. UTP-glucose-1-phosphate uridylyltransferase (irreversible) (EC 2.7.7.9), encoded by WP_029370652.1 or WP_062830875.1.
- H2O + 2 Nicotinamide adenine dinucleotide + UDPglucose → 3 H+ + 2 Nicotinamide adenine dinucleotide - reduced + UDP-D-glucuronate in the cytosol. UDPglucose 6-dehydrogenase (EC 1.1.1.22), encoded by WP_062829772.1 or WP_062831522.1.
- D-Fructose 6-phosphate + L-Glutamine → D-Glucosamine 6-phosphate + L-Glutamate in the cytosol. Glutamine-fructose-6-phosphate transaminase (EC 2.6.1.16), encoded by WP_062830061.1 or WP_062830194.1 or WP_062831336.1.
- D-Glucosamine 1-phosphate ⇌ D-Glucosamine 6-phosphate in the cytosol. Phosphoglucosamine mutase (EC 5.4.2.10), no gene assigned.
- D-Glutamate ⇌ L-Glutamate in the cytosol. Glutamate racemase (EC 5.1.1.3), encoded by WP_029371909.1.
- H2O + 1D-myo-Inositol 1-phosphate → Myo-Inositol + Phosphate in the cytosol. Myo-inositol 1-phosphatase (EC 3.1.3.25), encoded by WP_029367140.1 or WP_062831029.1.
- Acetyl-CoA + Undecaprenyl diphosphate galactose-rhamnose-mannose-abequose → Coenzyme A + Undecaprenyl diphosphate galactose-rhamnose-mannose-abequose-acetyl in the cytosol. O-antigen Acetyl-Transferase, no gene assigned.
- H2O + Undecaprenyl diphosphate → H+ + Phosphate + Undecaprenyl phosphate in the cytosol. Undecaprenyl-diphosphatase, encoded by WP_062830533.1 or WP_062832456.1.
- H2O + Undecaprenyl diphosphate → H+ + Phosphate + Undecaprenyl phosphate in the extracellular space. Undecaprenyl-diphosphatase (periplasm), encoded by WP_062832456.1.
- GDP-D-mannose + H2O → GMP + 2 H+ + D-Mannose 1-phosphate in the cytosol. GDP-mannose phyrophosphatase (EC 3.6.1.21), no gene assigned.
- GDP + H+ + D-Mannose 1-phosphate → GDP-D-mannose + Phosphate in the cytosol. Mannose-1-phosphate guanylyltransferase (GDP) (EC 2.7.7.22), encoded by WP_029367820.1.

Genes: WP_029369900.1, WP_062829139.1, WP_062831063.1, WP_062831446.1, WP_062832130.1, WP_062832337.1, WP_084388407.1, WP_062828106.1, WP_029372162.1, WP_062827894.1, WP_062830653.1, WP_062830034.1, WP_062830035.1, WP_062831143.1, WP_062831767.1, WP_062828596.1, WP_011560587.1, WP_029371310.1, WP_062827563.1, WP_062827581.1, WP_062830153.1, WP_062830362.1, WP_062830559.1, WP_062830703.1, WP_062832291.1, WP_072278593.1, WP_062829338.1, WP_062827897.1, WP_029370295.1, WP_029370652.1, WP_062830875.1, WP_062830061.1, WP_062830194.1, WP_062831336.1, WP_029371909.1, WP_029367820.1, WP_029367140.1, WP_062831029.1, WP_062830376.1, WP_029368417.1, WP_062831571.1, WP_029370870.1, WP_062827958.1, WP_062830596.1, WP_062830947.1, WP_062831791.1, WP_084388365.1, WP_062830374.1, WP_062831300.1, WP_084388386.1, WP_062827411.1, WP_062830378.1, WP_062830530.1, WP_062830379.1, WP_062829107.1, WP_062830533.1, WP_062832456.1, WP_062829772.1, WP_062831522.1, WP_062830375.1